S-adenosyl-L-methionine biosynthesis in Companilactobacillus nuruki

Class: Amino-acid biosynthesis. Proteins placed by automatic annotation (unreviewed entries).

Sub-pathway: S-adenosyl-L-methionine from L-methionine
Step 1 of 1: methionine adenosyltransferase (EC 2.5.1.6). Genes: metK (CBP76_06475, A0A2N7AUA0)
  L-methionine + ATP + H2O = S-adenosyl-L-methionine + phosphate + diphosphate [RHEA:21080]
